# Phenylalanine, tyrosine and tryptophan biosynthesis - Vibrio rotiferianus
KEGG pathway vro00400
Organism: Vibrio rotiferianus (Prokaryotes > Bacteria > other Gammaproteobacteria > Vibrio)
Projected from a reference pathway through KEGG orthologs, so not all of it need apply to this organism.
Class: Metabolism > Amino acid metabolism

## Shikimate pathway, phosphoenolpyruvate + erythrose-4P => chorismate (module M00022, complete in this genome)
(1) Phosphoenolpyruvate + D-Erythrose 4-phosphate => 2-Dehydro-3-deoxy-D-arabino-heptonate 7-phosphate. Phosphoenolpyruvate + D-Erythrose 4-phosphate + H2O <=> 2-Dehydro-3-deoxy-D-arabino-heptonate 7-phosphate + Orthophosphate (R01826, EC 2.5.1.54). Catalysed by 3-deoxy-7-phosphoheptulonate synthase: BSZ04_07125, BSZ04_15975, BSZ04_20775.
(2) 2-Dehydro-3-deoxy-D-arabino-heptonate 7-phosphate => 3-Dehydroquinate. 2-Dehydro-3-deoxy-D-arabino-heptonate 7-phosphate <=> 3-Dehydroquinate + Orthophosphate (R03083, EC 4.2.3.4). Catalysed by 3-dehydroquinate synthase: BSZ04_09635.
(3) 3-Dehydroquinate <=> 3-Dehydroshikimate. 3-Dehydroquinate <=> 3-Dehydroshikimate + H2O (R03084, EC 4.2.1.10). Catalysed by 3-dehydroquinate dehydratase II: BSZ04_08960.
(4) 3-Dehydroshikimate <=> Shikimate. Shikimate + NADP+ <=> 3-Dehydroshikimate + NADPH + H+ (R02413, EC 1.1.1.25). Catalysed by shikimate dehydrogenase: BSZ04_23590.
(5) Shikimate => Shikimate 3-phosphate. ATP + Shikimate <=> ADP + Shikimate 3-phosphate (R02412, EC 2.7.1.71). Catalysed by shikimate kinase: BSZ04_09630.
(6) Shikimate 3-phosphate <=> 5-O-(1-Carboxyvinyl)-3-phosphoshikimate. Phosphoenolpyruvate + Shikimate 3-phosphate <=> Orthophosphate + 5-O-(1-Carboxyvinyl)-3-phosphoshikimate (R03460, EC 2.5.1.19). Catalysed by 3-phosphoshikimate 1-carboxyvinyltransferase: BSZ04_18105.
(7) 5-O-(1-Carboxyvinyl)-3-phosphoshikimate => Chorismate. 5-O-(1-Carboxyvinyl)-3-phosphoshikimate <=> Chorismate + Orthophosphate (R01714, EC 4.2.3.5). Catalysed by chorismate synthase: BSZ04_12510.

## Tryptophan biosynthesis, chorismate => tryptophan (module M00023, complete in this genome)
(1) Chorismate => Anthranilate. Chorismate + Ammonia <=> Anthranilate + Pyruvate + H2O (R00985, EC 4.1.3.27). Catalysed by anthranilate synthase component I: BSZ04_17310; anthranilate synthase component II: BSZ04_17315. Alternatively: Chorismate + L-Glutamine <=> Anthranilate + Pyruvate + L-Glutamate (R00986, EC 4.1.3.27). Catalysed by anthranilate synthase component I: BSZ04_17310; anthranilate synthase component II: BSZ04_17315.
(2) Anthranilate <=> N-(5-Phospho-D-ribosyl)anthranilate. N-(5-Phospho-D-ribosyl)anthranilate + Diphosphate <=> Anthranilate + 5-Phospho-alpha-D-ribose 1-diphosphate (R01073, EC 2.4.2.18). Catalysed by anthranilate phosphoribosyltransferase: BSZ04_17320.
(3) N-(5-Phospho-D-ribosyl)anthranilate <=> 1-(2-Carboxyphenylamino)-1-deoxy-D-ribulose 5-phosphate (R03509, EC 5.3.1.24). Catalysed by indole-3-glycerol phosphate synthase / phosphoribosylanthranilate isomerase: BSZ04_17325.
(4) 1-(2-Carboxyphenylamino)-1-deoxy-D-ribulose 5-phosphate <=> Indoleglycerol phosphate. 1-(2-Carboxyphenylamino)-1-deoxy-D-ribulose 5-phosphate <=> Indoleglycerol phosphate + CO2 + H2O (R03508, EC 4.1.1.48). Catalysed by indole-3-glycerol phosphate synthase / phosphoribosylanthranilate isomerase: BSZ04_17325.
(5) Indoleglycerol phosphate <=> L-Tryptophan. L-Serine + Indoleglycerol phosphate <=> L-Tryptophan + D-Glyceraldehyde 3-phosphate + H2O (R02722, EC 4.2.1.20). Catalysed by tryptophan synthase alpha chain: BSZ04_17335; tryptophan synthase beta chain: BSZ04_17330.

## Phenylalanine biosynthesis, chorismate => phenylpyruvate => phenylalanine (module M00024, complete in this genome)
(1) Chorismate <=> Prephenate (R01715, EC 5.4.99.5). Catalysed by chorismate mutase / prephenate dehydratase: BSZ04_20735; chorismate mutase / prephenate dehydrogenase: tyrA (BSZ04_20770).
(2) Prephenate => Phenylpyruvate. Prephenate <=> Phenylpyruvate + H2O + CO2 (R01373, EC 4.2.1.51, 4.2.1.91). Catalysed by cyclohexadienyl dehydratase: BSZ04_23435; chorismate mutase / prephenate dehydratase: BSZ04_20735.
(3) Phenylpyruvate <=> L-Phenylalanine. L-Phenylalanine + 2-Oxoglutarate <=> Phenylpyruvate + L-Glutamate (R00694, EC 2.6.1.1, 2.6.1.57, 2.6.1.9). Catalysed by aspartate aminotransferase: BSZ04_08280; histidinol-phosphate aminotransferase: BSZ04_13540; aromatic-amino-acid transaminase: BSZ04_17000.

## Tyrosine biosynthesis, chorismate => HPP => tyrosine (module M00025, complete in this genome)
(1) Chorismate <=> Prephenate. Reaction R01715 (BSZ04_20735, tyrA), as in step 1 of module M00024.
(2) Prephenate <=> 3-(4-Hydroxyphenyl)pyruvate. Prephenate + NAD+ <=> 3-(4-Hydroxyphenyl)pyruvate + CO2 + NADH + H+ (R01728, EC 1.3.1.12). Catalysed by chorismate mutase / prephenate dehydrogenase: tyrA.
(3) 3-(4-Hydroxyphenyl)pyruvate <=> L-Tyrosine. L-Tyrosine + 2-Oxoglutarate <=> 3-(4-Hydroxyphenyl)pyruvate + L-Glutamate (R00734, EC 2.6.1.1, 2.6.1.57, 2.6.1.9). Catalysed by aspartate aminotransferase: BSZ04_08280; histidinol-phosphate aminotransferase: BSZ04_13540; aromatic-amino-acid transaminase: BSZ04_17000.

## Further reactions
- Prephenate => L-Arogenate. Oxaloacetate + L-Arogenate <=> L-Aspartate + Prephenate (R01731, EC 2.6.1.57). Catalysed by aromatic-amino-acid transaminase: BSZ04_17000.
- L-Arogenate => L-Phenylalanine. L-Arogenate <=> L-Phenylalanine + H2O + CO2 (R00691, EC 4.2.1.51, 4.2.1.91). Catalysed by cyclohexadienyl dehydratase: BSZ04_23435; chorismate mutase / prephenate dehydratase: BSZ04_20735.
- Indoleglycerol phosphate <=> Indole. Indoleglycerol phosphate <=> Indole + D-Glyceraldehyde 3-phosphate (R02340, EC 4.2.1.20). Catalysed by tryptophan synthase alpha chain: BSZ04_17335; tryptophan synthase beta chain: BSZ04_17330.
- Indole => L-Tryptophan. L-Serine + Indole <=> L-Tryptophan + H2O (R00674, EC 4.2.1.20). Catalysed by tryptophan synthase alpha chain: BSZ04_17335; tryptophan synthase beta chain: BSZ04_17330.
- L-Phenylalanine => L-Tyrosine. Tetrahydrobiopterin + L-Phenylalanine + Oxygen <=> Dihydrobiopterin + L-Tyrosine + H2O (R01795, EC 1.14.16.1). Catalysed by phenylalanine-4-hydroxylase: BSZ04_01375.

## Modules complete in this genome
- Shikimate pathway, phosphoenolpyruvate + erythrose-4P => chorismate (M00022)
- Tryptophan biosynthesis, chorismate => tryptophan (M00023)
- Phenylalanine biosynthesis, chorismate => phenylpyruvate => phenylalanine (M00024)
- Tyrosine biosynthesis, chorismate => HPP => tyrosine (M00025)
